Glycolysis / Gluconeogenesis - Hydrogenovibrio thermophilus
KEGG pathway htr00010
Organism: Hydrogenovibrio thermophilus (Prokaryotes > Bacteria > other Gammaproteobacteria > Hydrogenovibrio)
The steps and any description are KEGG's general ones. This genome's genes are matched to them by orthology.
Class: Metabolism > Carbohydrate metabolism

Glycolysis (Embden-Meyerhof pathway), glucose => pyruvate (module M00001, complete in this genome):
1. alpha-D-Glucose => alpha-D-Glucose 6-phosphate. ATP + alpha-D-Glucose <=> ADP + alpha-D-Glucose 6-phosphate (R01786, EC 2.7.1.2). Catalysed by glucokinase: glk (EPV75_03150).
2. alpha-D-Glucose 6-phosphate <=> D-Fructose 6-phosphate (R13199, EC 5.3.1.9). Catalysed by glucose-6-phosphate isomerase: EPV75_03690.
3. D-Fructose 6-phosphate => D-Fructose 1,6-bisphosphate. ATP + D-Fructose 6-phosphate <=> ADP + D-Fructose 1,6-bisphosphate (R00756, EC 2.7.1.11). Catalysed by ATP-dependent phosphofructokinase / diphosphate-dependent phosphofructokinase: EPV75_08490.
4. D-Fructose 1,6-bisphosphate <=> Glycerone phosphate + D-Glyceraldehyde 3-phosphate (R01068, EC 4.1.2.13). Catalysed by fructose-bisphosphate aldolase, class II: EPV75_01810.
5. Glycerone phosphate <=> D-Glyceraldehyde 3-phosphate. D-Glyceraldehyde 3-phosphate <=> Glycerone phosphate (R01015, EC 5.3.1.1). Catalysed by triosephosphate isomerase (TIM): EPV75_04630.
6. D-Glyceraldehyde 3-phosphate <=> 3-Phospho-D-glyceroyl phosphate. D-Glyceraldehyde 3-phosphate + Orthophosphate + NAD+ <=> 3-Phospho-D-glyceroyl phosphate + NADH + H+ (R01061, EC 1.2.1.12). Catalysed by glyceraldehyde 3-phosphate dehydrogenase (phosphorylating): gap (EPV75_01795).
7. 3-Phospho-D-glyceroyl phosphate <=> 3-Phospho-D-glycerate. ATP + 3-Phospho-D-glycerate <=> ADP + 3-Phospho-D-glyceroyl phosphate (R01512, EC 2.7.2.3). Catalysed by phosphoglycerate kinase: pgk (EPV75_01800).
8. 3-Phospho-D-glycerate <=> 2-Phospho-D-glycerate. 2-Phospho-D-glycerate <=> 3-Phospho-D-glycerate (R01518, EC 5.4.2.12). Catalysed by 2,3-bisphosphoglycerate-independent phosphoglycerate mutase: EPV75_10780.
9. 2-Phospho-D-glycerate <=> Phosphoenolpyruvate. 2-Phospho-D-glycerate <=> Phosphoenolpyruvate + H2O (R00658, EC 4.2.1.11). Catalysed by enolase 1/2/3: EPV75_06955.
10. Phosphoenolpyruvate => Pyruvate. ATP + Pyruvate <=> ADP + Phosphoenolpyruvate (R00200, EC 2.7.1.40). Catalysed by pyruvate kinase: pyk (EPV75_01805), EPV75_10215.

Pyruvate oxidation, pyruvate => acetyl-CoA (module M00307, complete in this genome):
1. Pyruvate + Thiamin diphosphate => 2-(alpha-Hydroxyethyl)thiamine diphosphate. Pyruvate + Thiamin diphosphate <=> 2-(alpha-Hydroxyethyl)thiamine diphosphate + CO2 (R00014, EC 1.2.4.1). Catalysed by pyruvate dehydrogenase E1 component: aceE (EPV75_05660).
2. 2-(alpha-Hydroxyethyl)thiamine diphosphate + Enzyme N6-(lipoyl)lysine <=> [Dihydrolipoyllysine-residue acetyltransferase] S-acetyldihydrolipoyllysine + Thiamin diphosphate (R03270, EC 1.2.4.1). Catalysed by pyruvate dehydrogenase E1 component: aceE.
3. [Dihydrolipoyllysine-residue acetyltransferase] S-acetyldihydrolipoyllysine <=> Acetyl-CoA + Enzyme N6-(dihydrolipoyl)lysine. Acetyl-CoA + Enzyme N6-(dihydrolipoyl)lysine <=> CoA + [Dihydrolipoyllysine-residue acetyltransferase] S-acetyldihydrolipoyllysine (R02569, EC 2.3.1.12). Catalysed by pyruvate dehydrogenase E2 component (dihydrolipoyllysine-residue acetyltransferase): aceF (EPV75_05665).
* Alternative to steps 1-3: Pyruvate => Acetyl-CoA. Pyruvate + CoA + NAD+ <=> Acetyl-CoA + CO2 + NADH + H+ (R00209, EC 1.2.1.104). Catalysed by pyruvate dehydrogenase E1 component: aceE; dihydrolipoyl dehydrogenase: lpdA (EPV75_05670), EPV75_07995; pyruvate dehydrogenase E2 component (dihydrolipoyllysine-residue acetyltransferase): aceF. Alternatively: 2 Reduced ferredoxin + Acetyl-CoA + CO2 + 2 H+ <=> 2 Oxidized ferredoxin + Pyruvate + CoA (R01196, EC 1.2.7.11). Catalysed by 2-oxoglutarate/2-oxoacid ferredoxin oxidoreductase subunit alpha: EPV75_09185; 2-oxoglutarate/2-oxoacid ferredoxin oxidoreductase subunit beta: EPV75_09190.
4. Enzyme N6-(dihydrolipoyl)lysine <=> Enzyme N6-(lipoyl)lysine. Enzyme N6-(dihydrolipoyl)lysine + NAD+ <=> Enzyme N6-(lipoyl)lysine + NADH + H+ (R07618, EC 1.8.1.4). Catalysed by dihydrolipoyl dehydrogenase: lpdA, EPV75_07995.

Further reactions:
* D-Fructose 1,6-bisphosphate => D-Fructose 6-phosphate. D-Fructose 1,6-bisphosphate + H2O <=> D-Fructose 6-phosphate + Orthophosphate (R00762, EC 3.1.3.11). Catalysed by fructose-1,6-bisphosphatase I: EPV75_08015.
* beta-D-Glucose => beta-D-Glucose 6-phosphate. ATP + beta-D-Glucose <=> ADP + beta-D-Glucose 6-phosphate (R01600, EC 2.7.1.2). Catalysed by glucokinase: glk.
* alpha-D-Glucose 6-phosphate <=> beta-D-Glucose 6-phosphate (R02739, EC 5.1.3.15, 5.3.1.9). Catalysed by glucose-6-phosphate 1-epimerase: EPV75_11735; glucose-6-phosphate isomerase: EPV75_03690.
* alpha-D-Glucose 6-phosphate <=> beta-D-Fructose 6-phosphate (R02740, EC 5.3.1.9). Catalysed by glucose-6-phosphate isomerase: EPV75_03690.
* D-Fructose 6-phosphate <=> D-Fructose 1,6-bisphosphate. Diphosphate + D-Fructose 6-phosphate <=> Orthophosphate + D-Fructose 1,6-bisphosphate (R00764, EC 2.7.1.90). Catalysed by ATP-dependent phosphofructokinase / diphosphate-dependent phosphofructokinase: EPV75_08490.
* Pyruvate <=> Phosphoenolpyruvate. ATP + Pyruvate + H2O <=> AMP + Phosphoenolpyruvate + Orthophosphate (R00199, EC 2.7.9.2). Catalysed by pyruvate, water dikinase: EPV75_06535.
* Acetate => Acetyl-CoA. ATP + Acetate + CoA <=> AMP + Diphosphate + Acetyl-CoA (R00235, EC 6.2.1.1). Catalysed by acetyl-CoA synthetase: acs (EPV75_06140).
* Ethanol <=> Acetaldehyde. Ethanol + NADP+ <=> Acetaldehyde + NADPH + H+ (R00746, EC 1.1.1.2). Catalysed by alcohol dehydrogenase (NADP+): EPV75_04085.
* Ethanol <=> Acetaldehyde. Ethanol + NAD+ <=> Acetaldehyde + NADH + H+ (R00754, EC 1.1.1.1). Catalysed by S-(hydroxymethyl)glutathione dehydrogenase / alcohol dehydrogenase: EPV75_06280.
* D-Glucose 1-phosphate <=> alpha-D-Glucose 6-phosphate (R00959, EC 5.4.2.2). Catalysed by phosphoglucomutase: EPV75_11205; phosphomannomutase / phosphoglucomutase: EPV75_10510.

Modules complete in this genome:
* Glycolysis, core module involving three-carbon compounds (M00002)
* Glycolysis (Embden-Meyerhof pathway), glucose => pyruvate (M00001)
* Pyruvate oxidation, pyruvate => acetyl-CoA (M00307)
